Hyaluronan biosynthesis in Larimichthys crocea

Class: Glycan biosynthesis. Proteins placed by automatic annotation (unreviewed entries).

Member: hyaluronan synthase (EC 2.4.1.212). Genes: D5F01_LYC12354 (A0A6G0IB68)
  N-acetyl-beta-D-glucosaminyl-(1->4)-[hyaluronan](n) + UDP-alpha-D-glucuronate = [hyaluronan](n+1) + UDP + H(+) [RHEA:12528]
  [hyaluronan](n) + UDP-N-acetyl-alpha-D-glucosamine = N-acetyl-beta-D-glucosaminyl-(1->4)-[hyaluronan](n) + UDP + H(+) [RHEA:20465]
